Organism: Pararhodobacter oceanensis. Proteins placed by automatic annotation (unreviewed entries).

Sub-pathway: UMP from uracil
Step 1 of 1: uracil phosphoribosyltransferase (EC 2.4.2.9). Genes: upp (DDE20_08535, A0A2T8HUH0)
  UMP + diphosphate = 5-phospho-alpha-D-ribose 1-diphosphate + uracil [RHEA:13017]

Pathway: UMP biosynthesis via salvage pathway (pyrimidine metabolism) in Pararhodobacter oceanensis.
